Tricarboxylic acid cycle in Brevibacterium luteolum

Class: Carbohydrate metabolism. Proteins placed by automatic annotation (unreviewed entries).

Sub-pathway: succinyl-CoA from 2-oxoglutarate (dehydrogenase route)
Step 1 of 1: dihydrolipoyllysine-residue succinyltransferase (EC 2.3.1.61); oxoglutarate dehydrogenase (succinyl-transferring) (EC 1.2.4.2). Genes: kgd (CJ198_00175, A0A2N6PJZ6)
  N(6)-[(R)-dihydrolipoyl]-L-lysyl-[protein] + succinyl-CoA = N(6)-[(R)-S(8)-succinyldihydrolipoyl]-L-lysyl-[protein] + CoA [RHEA:15213]
  N(6)-[(R)-lipoyl]-L-lysyl-[protein] + 2-oxoglutarate + H(+) = N(6)-[(R)-S(8)-succinyldihydrolipoyl]-L-lysyl-[protein] + CO2 [RHEA:12188]

Sub-pathway: succinate from succinyl-CoA (ligase route)
Step 1 of 1: succinate--CoA ligase (ADP-forming) (EC 6.2.1.5); succinate--CoA ligase (GDP-forming) (EC 6.2.1.4). Genes: sucD (CJ198_05735, A0A2N6PJF2), sucC (CJ198_05730, A0A2N6PJF7)
  succinate + ATP + CoA = succinyl-CoA + ADP + phosphate [RHEA:17661]
  GTP + succinate + CoA = succinyl-CoA + GDP + phosphate [RHEA:22120]

Sub-pathway: fumarate from succinate (eukaryal route)
Step 1 of 1: succinate dehydrogenase (EC 1.3.5.1). Genes: CJ198_05675 (A0A2N6PJE5)
  a quinone + succinate = fumarate + a quinol [RHEA:40523]

Sub-pathway: (S)-malate from fumarate
Step 1 of 1: fumarate hydratase (EC 4.2.1.2). Genes: aspA (CJ198_12280, A0A2N6PF54)
  (S)-malate = fumarate + H2O [RHEA:12460]

Sub-pathway: oxaloacetate from (S)-malate (quinone route)
Step 1 of 1: malate dehydrogenase (quinone) (EC 1.1.5.4). Genes: mqo (CJ198_04090, A0A2N6PIL1)
  (S)-malate + a quinone = a quinol + oxaloacetate [RHEA:46012]

Sub-pathway: isocitrate from oxaloacetate
Step 1 of 2: citrate synthase (unknown stereospecificity) (EC 2.3.3.16); citrate (Si)-synthase (EC 2.3.3.1). Genes: gltA (CJ198_11310, A0A2N6PFC2), CJ198_04920 (A0A2N6PJ12)
  oxaloacetate + acetyl-CoA + H2O = citrate + CoA + H(+) [RHEA:16845]
Step 2 of 2: aconitate hydratase (EC 4.2.1.3). Genes: acnA (CJ198_02665, A0A2N6PL71)
  citrate = D-threo-isocitrate [RHEA:10336]
